A KEGG organism pathway
Organism: Cyanobium sp. NIES-981 (Prokaryotes > Bacteria > Cyanobacteriota > Cyanobium)
The steps and any description are KEGG's general ones. This genome's genes are matched to them by orthology.

[Reaction sequence 1 (genes listed for only part of it)]
1) D-Glyceraldehyde 3-phosphate + Pyruvate <=> 1-Deoxy-D-xylulose 5-phosphate. Pyruvate + D-Glyceraldehyde 3-phosphate <=> 1-Deoxy-D-xylulose 5-phosphate + CO2 (R05636, EC 2.2.1.7). Catalysed by 1-deoxy-D-xylulose-5-phosphate synthase: dxs (CBM981_0463).
2) 1-Deoxy-D-xylulose 5-phosphate => 2-C-Methyl-D-erythritol 4-phosphate. 2-C-Methyl-D-erythritol 4-phosphate + NADP+ <=> 1-Deoxy-D-xylulose 5-phosphate + NADPH + H+ (R05688, EC 1.1.1.267). Catalysed by 1-deoxy-D-xylulose-5-phosphate reductoisomerase: dxr (CBM981_2654).
3) 2-C-Methyl-D-erythritol 4-phosphate => 4-(Cytidine 5'-diphospho)-2-C-methyl-D-erythritol. 2-C-Methyl-D-erythritol 4-phosphate + CTP <=> 4-(Cytidine 5'-diphospho)-2-C-methyl-D-erythritol + Diphosphate (R05633, EC 2.7.7.60). Catalysed by 2-C-methyl-D-erythritol 4-phosphate cytidylyltransferase: ispD (CBM981_1284).
4) 4-(Cytidine 5'-diphospho)-2-C-methyl-D-erythritol => 2-Phospho-4-(cytidine 5'-diphospho)-2-C-methyl-D-erythritol. 4-(Cytidine 5'-diphospho)-2-C-methyl-D-erythritol + ATP <=> 2-Phospho-4-(cytidine 5'-diphospho)-2-C-methyl-D-erythritol + ADP (R05634, EC 2.7.1.148). Catalysed by 4-diphosphocytidyl-2-C-methyl-D-erythritol kinase: ispE (CBM981_0666).
5) 2-Phospho-4-(cytidine 5'-diphospho)-2-C-methyl-D-erythritol => 2-C-Methyl-D-erythritol 2,4-cyclodiphosphate. 2-Phospho-4-(cytidine 5'-diphospho)-2-C-methyl-D-erythritol <=> 2-C-Methyl-D-erythritol 2,4-cyclodiphosphate + CMP (R05637, EC 4.6.1.12). Catalysed by 2-C-methyl-D-erythritol 2,4-cyclodiphosphate synthase: ispF (CBM981_2701).
6) 2-C-Methyl-D-erythritol 2,4-cyclodiphosphate => 1-Hydroxy-2-methyl-2-butenyl 4-diphosphate. 2-C-Methyl-D-erythritol 2,4-cyclodiphosphate + 2 Reduced ferredoxin <=> 1-Hydroxy-2-methyl-2-butenyl 4-diphosphate + H2O + 2 Oxidized ferredoxin (R08689, EC 1.17.7.1). Catalysed by (E)-4-hydroxy-3-methylbut-2-enyl-diphosphate synthase: ispG (CBM981_0213). Alternatively: 1-Hydroxy-2-methyl-2-butenyl 4-diphosphate + H2O + Oxidized flavodoxin <=> 2-C-Methyl-D-erythritol 2,4-cyclodiphosphate + Reduced flavodoxin (R10859, EC 1.17.7.3). Catalysed by (E)-4-hydroxy-3-methylbut-2-enyl-diphosphate synthase: ispG.
7) 1-Hydroxy-2-methyl-2-butenyl 4-diphosphate => Isopentenyl diphosphate. 1-Hydroxy-2-methyl-2-butenyl 4-diphosphate + 2 Reduced ferredoxin + 2 H+ <=> Isopentenyl diphosphate + 2 Oxidized ferredoxin + H2O (R05884, EC 1.17.7.4). Catalysed by 4-hydroxy-3-methylbut-2-en-1-yl diphosphate reductase: ispH (CBM981_1992).
8) Isopentenyl diphosphate <=> Dimethylallyl diphosphate. Reaction R01123. No gene is listed for this step.

[Reaction sequence 2]
1) Dimethylallyl diphosphate + Isopentenyl diphosphate => Geranyl diphosphate. Dimethylallyl diphosphate + Isopentenyl diphosphate <=> Diphosphate + Geranyl diphosphate (R01658, EC 2.5.1.1). Catalysed by geranylgeranyl diphosphate synthase, type II: CBM981_1221.
2) Geranyl diphosphate + Isopentenyl diphosphate => trans,trans-Farnesyl diphosphate. Geranyl diphosphate + Isopentenyl diphosphate <=> Diphosphate + trans,trans-Farnesyl diphosphate (R02003, EC 2.5.1.10). Catalysed by geranylgeranyl diphosphate synthase, type II: CBM981_1221.
3) trans,trans-Farnesyl diphosphate + Isopentenyl diphosphate => Geranylgeranyl diphosphate. trans,trans-Farnesyl diphosphate + Isopentenyl diphosphate <=> Diphosphate + Geranylgeranyl diphosphate (R02061, EC 2.5.1.29). Catalysed by geranylgeranyl diphosphate synthase, type II: CBM981_1221.

[Further reactions]
trans-Anhydromevalonate 5-phosphate => Isopentenyl phosphate. trans-Anhydromevalonate 5-phosphate <=> Isopentenyl phosphate + CO2 (R12895, EC 4.1.1.126). Catalysed by flavin prenyltransferase: CBM981_0234.
1-Hydroxy-2-methyl-2-butenyl 4-diphosphate => Dimethylallyl diphosphate. Dimethylallyl diphosphate + 2 Oxidized ferredoxin + H2O <=> 1-Hydroxy-2-methyl-2-butenyl 4-diphosphate + 2 Reduced ferredoxin + 2 H+ (R08210, EC 1.17.7.4). Catalysed by 4-hydroxy-3-methylbut-2-en-1-yl diphosphate reductase: ispH.
Geranyl diphosphate => all-trans-Nonaprenyl diphosphate. Geranyl diphosphate + 7 Isopentenyl diphosphate <=> all-trans-Nonaprenyl diphosphate + 7 Diphosphate (R09250, EC 2.5.1.84). Catalysed by all-trans-nonaprenyl-diphosphate synthase: preA (CBM981_0715).
trans,trans-Farnesyl diphosphate => di-trans,poly-cis-Undecaprenyl diphosphate. trans,trans-Farnesyl diphosphate + 8 Isopentenyl diphosphate <=> di-trans,poly-cis-Undecaprenyl diphosphate + 8 Diphosphate (R06447, EC 2.5.1.31). Catalysed by undecaprenyl diphosphate synthase: uppS (CBM981_1182).
Geranylgeranyl diphosphate => Phytyl diphosphate. Geranylgeranyl diphosphate + 3 H+ + 3 NADPH <=> Phytyl diphosphate + 3 NADP+ (R02063, EC 1.3.1.83). Catalysed by geranylgeranyl diphosphate/geranylgeranyl-bacteriochlorophyllide a reductase: chlP (CBM981_0621).
Geranylgeranyl diphosphate => all-trans-Nonaprenyl diphosphate. Geranylgeranyl diphosphate + 5 Isopentenyl diphosphate <=> all-trans-Nonaprenyl diphosphate + 5 Diphosphate (R09251, EC 2.5.1.85). Catalysed by all-trans-nonaprenyl-diphosphate synthase: preA.

Name of this pathway: Terpenoid backbone biosynthesis - Cyanobium sp. NIES-981
KEGG pathway cyi00900
Class: Metabolism > Metabolism of terpenoids and polyketides
